Organism: Brevibacillus invocatus. Proteins placed by automatic annotation (unreviewed entries).

Other members. Genes: EDM52_08875 (A0A3M8CGX7)

Pathway: UDP-alpha-D-xylose biosynthesis (nucleotide-sugar biosynthesis) in Brevibacillus invocatus.
